Thiamine diphosphate biosynthesis in Streptomyces radiopugnans

Class: Cofactor biosynthesis. Proteins placed by automatic annotation (unreviewed entries).

Sub-pathway: 4-amino-2-methyl-5-diphosphomethylpyrimidine from 5-amino-1-(5-phospho-D-ribosyl)imidazole
Step 2 of 3: hydroxymethylpyrimidine kinase (EC 2.7.1.49); phosphooxymethylpyrimidine kinase (EC 2.7.4.7). Genes: SAMN05216481_11420 (A0A1H9IGB9)
  4-amino-5-hydroxymethyl-2-methylpyrimidine + ATP = 4-amino-2-methyl-5-(phosphooxymethyl)pyrimidine + ADP + H(+) [RHEA:23096]
  4-amino-2-methyl-5-(phosphooxymethyl)pyrimidine + ATP = 4-amino-2-methyl-5-(diphosphooxymethyl)pyrimidine + ADP [RHEA:19893]

Sub-pathway: thiamine phosphate from 4-amino-2-methyl-5-diphosphomethylpyrimidine and 4-methyl-5-(2-phosphoethyl)-thiazole
Step 1 of 1: thiamine phosphate synthase (EC 2.5.1.3). Genes: thiE (SAMN05216481_101722, A0A1H8ZUZ0)
  2-[(2R,5Z)-2-carboxy-4-methylthiazol-5(2H)-ylidene]ethyl phosphate + 4-amino-2-methyl-5-(diphosphooxymethyl)pyrimidine + 2 H(+) = thiamine phosphate + CO2 + diphosphate [RHEA:47844]
  2-(2-carboxy-4-methylthiazol-5-yl)ethyl phosphate + 4-amino-2-methyl-5-(diphosphooxymethyl)pyrimidine + 2 H(+) = thiamine phosphate + CO2 + diphosphate [RHEA:47848]
  4-methyl-5-(2-phosphooxyethyl)-thiazole + 4-amino-2-methyl-5-(diphosphooxymethyl)pyrimidine + H(+) = thiamine phosphate + diphosphate [RHEA:22328]

Sub-pathway: thiamine diphosphate from thiamine phosphate
Step 1 of 1: thiamine-phosphate kinase (EC 2.7.4.16). Genes: thiL (SAMN05216481_11419, A0A1H9IGE4)
  thiamine phosphate + ATP = thiamine diphosphate + ADP [RHEA:15913]

Not placed at a step:
Member: glycine oxidase (EC 1.4.3.19). Genes: SAMN05216481_101718 (A0A1H8ZUV1)
  glycine + O2 + H2O = glyoxylate + H2O2 + NH4(+) [RHEA:11532]
Member: phosphomethylpyrimidine synthase (EC 4.1.99.17). Genes: thiC (SAMN05216481_103220, A0A1H9CG20)
  5-amino-1-(5-phospho-beta-D-ribosyl)imidazole + S-adenosyl-L-methionine = 4-amino-2-methyl-5-(phosphooxymethyl)pyrimidine + CO + 5'-deoxyadenosine + formate + L-methionine + 3 H(+) [RHEA:24840]
Member: thiazole synthase (EC 2.8.1.10). Genes: thiG (SAMN05216481_101716, A0A1H8ZU18)
  [ThiS sulfur-carrier protein]-C-terminal-Gly-aminoethanethioate + 2-iminoacetate + 1-deoxy-D-xylulose 5-phosphate = [ThiS sulfur-carrier protein]-C-terminal Gly-Gly + 2-[(2R,5Z)-2-carboxy-4-methylthiazol-5(2H)-ylidene]ethyl phosphate + 2 H2O + H(+) [RHEA:26297]
